Pathway: One carbon pool by folate - Lacticaseibacillus pabuli
KEGG pathway lpab00670
Organism: Lacticaseibacillus pabuli (Prokaryotes > Bacteria > Bacilli > Lacticaseibacillus)
The steps and any description are KEGG's general ones. This genome's genes are matched to them by orthology.
Only part of this genome's gene assignments is listed here.
Class: Metabolism > Metabolism of cofactors and vitamins

Reactions:
5,10-Methylenetetrahydrofolate <=> 5,10-Methenyltetrahydrofolate. 5,10-Methylenetetrahydrofolate + NADP+ <=> 5,10-Methenyltetrahydrofolate + NADPH (R01220, EC 1.5.1.5). Catalysed by methylenetetrahydrofolate dehydrogenase (NADP+) / methenyltetrahydrofolate cyclohydrolase: folD (PQ472_03825).
5,10-Methenyltetrahydrofolate <=> 10-Formyltetrahydrofolate. 5,10-Methenyltetrahydrofolate + H2O <=> 10-Formyltetrahydrofolate + H+ (R01655, EC 3.5.4.9). Catalysed by methylenetetrahydrofolate dehydrogenase (NADP+) / methenyltetrahydrofolate cyclohydrolase: folD.
L-Methionine => S-Adenosyl-L-methionine. Orthophosphate + Diphosphate + S-Adenosyl-L-methionine <=> ATP + L-Methionine + H2O (R00177, EC 2.5.1.6). Catalysed by S-adenosylmethionine synthetase: metK (PQ472_08940).
5,10-Methylenetetrahydrofolate => 5-Methyltetrahydrofolate. 5-Methyltetrahydrofolate + NAD+ <=> 5,10-Methylenetetrahydrofolate + NADH + H+ (R07168, EC 1.5.1.54). Catalysed by methylenetetrahydrofolate reductase (NADH): metF (PQ472_10575).
5,10-Methenyltetrahydrofolate => Tetrahydrofolate. 5'-Phosphoribosylglycinamide + 5,10-Methenyltetrahydrofolate + H2O <=> 5'-Phosphoribosyl-N-formylglycinamide + Tetrahydrofolate (R04326, EC 2.1.2.2). Catalysed by phosphoribosylglycinamide formyltransferase 1: purN (PQ472_10645).
10-Formyltetrahydrofolate <=> Tetrahydrofolate. 10-Formyltetrahydrofolate + 5'-Phosphoribosylglycinamide <=> Tetrahydrofolate + 5'-Phosphoribosyl-N-formylglycinamide (R04325, EC 2.1.2.2). Catalysed by phosphoribosylglycinamide formyltransferase 1: purN.
10-Formyltetrahydrofolate <=> Tetrahydrofolate. 10-Formyltetrahydrofolate + 1-(5'-Phosphoribosyl)-5-amino-4-imidazolecarboxamide <=> Tetrahydrofolate + 1-(5'-Phosphoribosyl)-5-formamido-4-imidazolecarboxamide (R04560, EC 2.1.2.3). Catalysed by phosphoribosylaminoimidazolecarboxamide formyltransferase / IMP cyclohydrolase: purH (PQ472_10650).
